Protein modification > targeting peptide maturation > endomembrane system > SPC endoplasmic signal peptidase complex > component SPCs1
Punica granatum, MapMan bin assignment (PLAZA 5.0)

Identifier: 18.11.1.1.2
Parent bin: Protein modification > targeting peptide maturation > endomembrane system > SPC endoplasmic signal peptidase complex

Genes assigned to this bin (1):
- PGR102G2095
